3-deoxy-D-manno-octulosonate biosynthesis in Primorskyibacter sedentarius

Class: Carbohydrate biosynthesis. Proteins placed by automatic annotation (unreviewed entries).

Sub-pathway: 3-deoxy-D-manno-octulosonate from D-ribulose 5-phosphate
Step 2 of 3: 3-deoxy-8-phosphooctulonate synthase (EC 2.5.1.55). Genes: kdsA (EDD52_101709, A0A4R3JMJ1)
  D-arabinose 5-phosphate + phosphoenolpyruvate + H2O = 3-deoxy-alpha-D-manno-2-octulosonate-8-phosphate + phosphate [RHEA:14053]
